Organism: Miscanthus sinensis
Source: MapMan bin assignment (PLAZA 5.0)

Genes assigned to this bin (4):
MisinT558500, Misin01G441600, Misin02G426700, Misin07G322200

MapMan bin: RNA processing > pre-mRNA splicing > U2-type-intron-specific major spliceosome > U1 small nuclear ribonucleoprotein particle (snRNP) > accessory protein activities > pre-mRNA-processing protein (PRP39)
Identifier: 16.2.1.1.5.3
Parent bin: RNA processing > pre-mRNA splicing > U2-type-intron-specific major spliceosome > U1 small nuclear ribonucleoprotein particle (snRNP) > accessory protein activities
